Organism: Streptomyces chartreusis. Proteins placed by automatic annotation (unreviewed entries).

Sub-pathway: pyridoxal 5'-phosphate from pyridoxine 5'-phosphate
Step 1 of 1: pyridoxal 5'-phosphate synthase (EC 1.4.3.5). Genes: pdxH (HUT05_27270, A0A7H8TNE9)
  pyridoxine 5'-phosphate + O2 = pyridoxal 5'-phosphate + H2O2 [RHEA:15149]
  pyridoxamine 5'-phosphate + O2 + H2O = pyridoxal 5'-phosphate + H2O2 + NH4(+) [RHEA:15817]

Pathway: pyridoxal 5'-phosphate salvage (cofactor metabolism) in Streptomyces chartreusis.
